putrescine biosynthesis II

Organism: Zea mays Ms71
Source: MaizeGDB_E2P2_Ms71 E2P2 pathway table (computationally predicted pathway/genome database)

Reaction steps:
1. L-arginine + H+ => agmatine + CO2 (EC 4.1.1.19; ARGDECARBOX-RXN; location: periplasm (sensu Gram-negative Bacteria), cytosol)
   enzyme: arginine decarboxylase, encoded by Zm00035ab065710, Zm00035ab191100, Zm00035ab392300, Zm00035ab409770
2. H2O + agmatine => ammonium + N-carbamoylputrescine (EC 3.5.3.12; AGMATINE-DEIMINASE-RXN)
   enzyme: agmatine deiminase, encoded by Zm00035ab257330, Zm00035ab441420
3. 2 H+ + N-carbamoylputrescine + H2O => putrescine + CO2 + ammonium (EC 3.5.1.53; N-CARBAMOYLPUTRESCINE-AMIDASE-RXN)
   enzyme: N-carbamoylputrescine amidase, encoded by Zm00035ab251630

Genes (7): Zm00035ab065710, Zm00035ab191100, Zm00035ab392300, Zm00035ab409770, Zm00035ab257330, Zm00035ab441420, Zm00035ab251630

Identifier: PWY-43
Pathway class: Putrescine Biosynthesis
Part of: superpathway of polyamine biosynthesis II
Linked pathways: putrescine -> spermidine biosynthesis I
Evidence in the reference record: computational

Summary (from the reference record of this pathway):
General Information: The polyamines (the most common of which are putrescine, spermidine and spermine) are a group of positively charged organic polycations that are involved in many biological processes, including binding to nucleic acids, stabilizing membranes, and stimulating several enzymes. In plants, polyamines have been involved in senescence and morphogenesis [PMID 11537482]. Their specific molecular functions in vivo are however not yet fully understood. putrescine and spermidine are found in all life forms, and spermine is found mostly in eukaryotes. putrescine is formed from L-arginine by arginine decarboxylase (ADC) (this pathway or, putatively, via putrescine biosynthesis I). [Note: putrescine can also be formed directly from L-ornithine by ornithine decarboxylase (ODC; EC 4.1.1.7). However, it has been shown in the literature that Arabidopsis thaliana most likely lacks enzymes catalyzing reaction EC 4.1.1.17 [PMID 11576438] (but is present in other plant species).] There are two flavors of the ADC pathway. In both cases L-arginine is first converted to agmatine by a biosynthetic arginine decarboxylase. However, in enterobacteria and mycobacteria agmatine is converted directly to putrescine by the enzyme agmatinase (this pathway), while in higher plants, Pseudomonas spp., Aeromonas spp., and lactic bacteria, agmatine is first hydrolyzed by agmatine deiminase into N-carbamoylputrescine and ammonia, and putrescine is formed by removal of the ureido group from N-carbamoylputrescine by the enzyme N-carbamoylputrescine amidohydrolase (this pathway).
